L-homocysteine biosynthesis in Sipha flava

Class: Amino-acid biosynthesis. Proteins placed by automatic annotation (unreviewed entries).

Sub-pathway: L-homocysteine from S-adenosyl-L-homocysteine
Step 1 of 1: adenosylhomocysteinase (EC 3.13.2.1). Genes: LOC112690093 (A0A2S2PYW6)
  S-adenosyl-L-homocysteine + H2O = L-homocysteine + adenosine [RHEA:21708]
